Regulon: Tp_un0053_001 targets
Species: Thellungiella parvula
Database: PlantRegMap
Method: promoter scan with the factor's binding motif, no further support

Genes with the motif in their promoter (128):
Tp6g00130, Tp3g09490, Tp5g19410, Tp1g10040, Tp4g27950, Tp2g14620, Tp5g14050, Tp3g32810, Tp2g19580, Tp1g28640, Tp2g11340, Tp5g07460, Tp6g35990, Tp5g24990, Tp4g27290, Tp2g18890, Tp7g20890, Tp1g41480, Tp4g06150, Tp4g14160, Tp1g10430, Tp1g20810, Tp5g08550, Tp3g19280, Tp6g34750,
Tp3g11840, Tp2g25690, Tp5g00890, Tp6g23360, Tp2g08510, Tp7g25950, Tp7g13360, Tp4g01950, Tp3g11410, Tp4g15330, Tp3g20650, Tp7g23140, Tp7g21840, Tp5g02940, Tp6g37360, Tp7g13790, Tp5g32170, Tp2g25830, Tp7g30600, Tp3g29130, Tp3g08610, Tp6g06000, Tp3g16020, Tp6g20000, Tp2g05010,
Tp1g08340, Tp5g03550, Tp4g29410, Tp3g33490, Tp3g12380, Tp3g19870, Tp2g20620, Tp3g12370, Tp1g08230, Tp7g19360, Tp7g30500, Tp4g13210, Tp5g29140, Tp5g26250, Tp5g24210, Tp7g26210, Tp6g21410, Tp6g18910, Tp6g16600, Tp6g38350, Tp7g18120, Tp6g40770, Tp6g27490, Tp1g37290, Tp1g12170,
Tp3g30150, Tp7g11770, Tp3g05010, Tp2g19040, Tp3g11080, Tp3g15900, Tp1g35460, Tp1g25620, Tp2g09610, Tp6g27630, Tp4g14550, Tp7g05710, Tp7g28860, Tp5g05840, Tp4g14870, Tp5g31990, Tp7g19390, Tp6g24420, Tp1g30100, Tp6g03810, Tp6g30540, Tp7g29510, Tp4g21760, Tp2g00130, Tp1g00090,
Tp6g15460, Tp6g24430, Tp5g24560, Tp1g07780, Tp4g10000, Tp3g23360, Tp7g03980, Tp3g04230, Tp4g10610, Tp6g16170, Tp2g22930, Tp3g05700, Tp6g19990, Tp3g07900, Tp6g21420, Tp7g05720, Tp7g31660, Tp3g01140, Tp6g17100, Tp1g24710, Tp7g12370, Tp1g19580, Tp5g08500, Tp4g18530, Tp2g30450,
Tp4g21360, Tp4g08120, Tp7g19990
